Lipoic acid metabolism - Candidatus Tachikawaea gelatinosa
KEGG pathway sbw00785
Organism: Candidatus Tachikawaea gelatinosa (Prokaryotes > Bacteria > Enterobacteria > Tachikawaea)
Derived from the reference map by orthology, which does not show that the pathway is active here.
Only part of this genome's gene assignments is listed here.
Class: Metabolism > Metabolism of cofactors and vitamins

Pyruvate oxidation, pyruvate => acetyl-CoA (module M00307, complete in this genome)
Step 1: Pyruvate + Thiamin diphosphate => 2-(alpha-Hydroxyethyl)thiamine diphosphate. Pyruvate + Thiamin diphosphate <=> 2-(alpha-Hydroxyethyl)thiamine diphosphate + CO2 (R00014, EC 1.2.4.1). Catalysed by pyruvate dehydrogenase E1 component: aceE (TGUWTKB_2640).
Step 2: 2-(alpha-Hydroxyethyl)thiamine diphosphate + Enzyme N6-(lipoyl)lysine <=> [Dihydrolipoyllysine-residue acetyltransferase] S-acetyldihydrolipoyllysine + Thiamin diphosphate (R03270, EC 1.2.4.1). Catalysed by pyruvate dehydrogenase E1 component: aceE.
Step 3: [Dihydrolipoyllysine-residue acetyltransferase] S-acetyldihydrolipoyllysine => Acetyl-CoA + Enzyme N6-(dihydrolipoyl)lysine. Acetyl-CoA + Enzyme N6-(dihydrolipoyl)lysine <=> CoA + [Dihydrolipoyllysine-residue acetyltransferase] S-acetyldihydrolipoyllysine (R02569, EC 2.3.1.12). Catalysed by pyruvate dehydrogenase E2 component (dihydrolipoyllysine-residue acetyltransferase): aceF (TGUWTKB_2650).
Alternative to steps 1-3: Pyruvate => Acetyl-CoA. Pyruvate + CoA + NAD+ <=> Acetyl-CoA + CO2 + NADH + H+ (R00209, EC 1.2.1.104). Catalysed by pyruvate dehydrogenase E1 component: aceE; dihydrolipoyl dehydrogenase: lpd (TGUWTKB_2660); pyruvate dehydrogenase E2 component (dihydrolipoyllysine-residue acetyltransferase): aceF.
Step 4: Enzyme N6-(dihydrolipoyl)lysine <=> Enzyme N6-(lipoyl)lysine. Enzyme N6-(dihydrolipoyl)lysine + NAD+ <=> Enzyme N6-(lipoyl)lysine + NADH + H+ (R07618, EC 1.8.1.4). Catalysed by dihydrolipoyl dehydrogenase: lpd.

Lipoic acid biosynthesis, plants and bacteria, octanoyl-ACP => dihydrolipoyl-E2/H (module M00881, complete in this genome)
Step 1: Octanoyl-[acp] => [Lipoyl-carrier protein E2]-N6-octanoyl-L-lysine. Octanoyl-[acp] + Lipoyl-carrier protein E2 <=> [Lipoyl-carrier protein E2]-N6-octanoyl-L-lysine + Acyl-carrier protein (R12427, EC 2.3.1.181). Catalysed by lipoyl(octanoyl) transferase: lipB (TGUWTKB_2490).
Step 2: [Lipoyl-carrier protein E2]-N6-octanoyl-L-lysine => Enzyme N6-(dihydrolipoyl)lysine. [Lipoyl-carrier protein E2]-N6-octanoyl-L-lysine + [Fe-S] cluster scaffold protein carrying a [4Fe-4S]2+ cluster + 2 S-Adenosyl-L-methionine + 2 Reduced [2Fe-2S] ferredoxin + 8 H+ <=> Enzyme N6-(dihydrolipoyl)lysine + [Fe-S] cluster scaffold protein + 2 Hydrogen sulfide + 4 Fe2+ + 2 L-Methionine + 2 5'-Deoxyadenosine + 2 Oxidized [2Fe-2S] ferredoxin (R12423, EC 2.8.1.8). Catalysed by lipoyl synthase: lipA (TGUWTKB_2480).
Step 3: From the substrate of step 1: Octanoyl-[acp] => [Glycine cleavage system H]-N6-octanoyl-L-lysine. Octanoyl-[acp] + Glycine cleavage system H <=> [Glycine cleavage system H]-N6-octanoyl-L-lysine + Acyl-carrier protein (R12428, EC 2.3.1.181). Catalysed by lipoyl(octanoyl) transferase: lipB.
Step 4: [Glycine cleavage system H]-N6-octanoyl-L-lysine => Dihydrolipoylprotein. [Glycine cleavage system H]-N6-octanoyl-L-lysine + [Fe-S] cluster scaffold protein carrying a [4Fe-4S]2+ cluster + 2 S-Adenosyl-L-methionine + 2 Reduced [2Fe-2S] ferredoxin + 8 H+ <=> Dihydrolipoylprotein + [Fe-S] cluster scaffold protein + 2 Hydrogen sulfide + 4 Fe2+ + 2 L-Methionine + 2 5'-Deoxyadenosine + 2 Oxidized [2Fe-2S] ferredoxin (R12424, EC 2.8.1.8). Catalysed by lipoyl synthase: lipA.

Further reactions
Dihydrolipoylprotein <=> Lipoylprotein. Dihydrolipoylprotein + NAD+ <=> Lipoylprotein + NADH + H+ (R03815, EC 1.8.1.4). Catalysed by dihydrolipoyl dehydrogenase: lpd.
2-Oxoglutarate + Thiamin diphosphate => 3-Carboxy-1-hydroxypropyl-ThPP. 2-Oxoglutarate + Thiamin diphosphate <=> 3-Carboxy-1-hydroxypropyl-ThPP + CO2 (R00621, EC 1.2.4.2). Catalysed by 2-oxoglutarate dehydrogenase E1 component: sucA (TGUWTKB_3520).
3-Carboxy-1-hydroxypropyl-ThPP + Enzyme N6-(lipoyl)lysine <=> [Dihydrolipoyllysine-residue succinyltransferase] S-succinyldihydrolipoyllysine + Thiamin diphosphate (R03316, EC 1.2.4.2). Catalysed by 2-oxoglutarate dehydrogenase E1 component: sucA.
[Dihydrolipoyllysine-residue succinyltransferase] S-glutaryldihydrolipoyllysine => Enzyme N6-(dihydrolipoyl)lysine + Glutaryl-CoA. Glutaryl-CoA + Enzyme N6-(dihydrolipoyl)lysine <=> CoA + [Dihydrolipoyllysine-residue succinyltransferase] S-glutaryldihydrolipoyllysine (R02571, EC 2.3.1.61). Catalysed by 2-oxoglutarate dehydrogenase E2 component (dihydrolipoamide succinyltransferase): sucB (TGUWTKB_3530).
[Dihydrolipoyllysine-residue succinyltransferase] S-succinyldihydrolipoyllysine => Succinyl-CoA + Enzyme N6-(dihydrolipoyl)lysine. Succinyl-CoA + Enzyme N6-(dihydrolipoyl)lysine <=> CoA + [Dihydrolipoyllysine-residue succinyltransferase] S-succinyldihydrolipoyllysine (R02570, EC 2.3.1.61). Catalysed by 2-oxoglutarate dehydrogenase E2 component (dihydrolipoamide succinyltransferase): sucB.

Modules complete in this genome
Pyruvate oxidation, pyruvate => acetyl-CoA (M00307)
Lipoic acid biosynthesis, plants and bacteria, octanoyl-ACP => dihydrolipoyl-E2/H (M00881)
